A KEGG organism pathway
Organism: Petaurus breviceps papuanus (sugar glider) (Eukaryotes > Animals > Mammals > other Metatheria)
The steps and any description are KEGG's general ones. This genome's genes are matched to them by orthology.

[Reactions]
  Phosphatidylcholine => Linoleate. Phosphatidylcholine + H2O <=> 1-Acyl-sn-glycero-3-phosphocholine + Linoleate (R07064, EC 3.1.1.4). Catalysed by phospholipase B1, membrane-associated: PLB1 (138148986); cytosolic phospholipase A2: PLA2G4A (138151014), PLA2G4C (138173316), PLA2G4B (138175426), PLA2G4E (138175432), PLA2G4D (138175433), PLA2G4F (138175434); calcium-independent phospholipase A2: PLA2G6 (138156676).
  Linoleate => (9Z,11E)-(13S)-13-Hydroperoxyoctadeca-9,11-dienoic acid. Linoleate + Oxygen <=> (9Z,11E)-(13S)-13-Hydroperoxyoctadeca-9,11-dienoic acid (R03626, EC 1.13.11.33). Catalysed by arachidonate 15-lipoxygenase: 138142170.
  Linoleate => 9(10)-EpOME. Linoleate + Oxygen + NADPH + H+ <=> 9(10)-EpOME + NADP+ + H2O (R07055, EC 1.14.14.1, 1.14.14.-). Catalysed by cytochrome P450 family 1 subfamily A2: CYP1A2 (138148684); cytochrome P450 family 2 subfamily E1: 138148560; cytochrome P450 family 2 subfamily C19: 138168697.
  Linoleate => 12(13)-EpOME. Linoleate + Oxygen + NADPH + H+ <=> 12(13)-EpOME + NADP+ + H2O (R07056, EC 1.14.14.1, 1.14.14.-). Catalysed by cytochrome P450 family 1 subfamily A2: CYP1A2; cytochrome P450 family 2 subfamily E1: 138148560; cytochrome P450 family 2 subfamily C19: 138168697.

Name of this pathway: Linoleic acid metabolism - Petaurus breviceps papuanus (sugar glider)
KEGG pathway pbrv00591
Class: Metabolism > Lipid metabolism
